# MAPK signaling pathway - fly - Cotesia typhae
KEGG pathway ctyp04013
Organism: Cotesia typhae (Eukaryotes > Animals > Insects > Hymenoptera)
Projected from a reference pathway through KEGG orthologs, so not all of it need apply to this organism.
Only part of this genome's gene assignments is listed here.
Class: Environmental Information Processing > Signal transduction

## Interactions and regulation (reference wiring, genes placed by orthology)
- Key: -> activation, -| inhibition, => induced expression, =| repressed expression, --- binding, -+- dissociation, ..> indirect effect, -/- lost interaction, ... state change.
- Vn -> Egfr
- Egfr -> Shc; Dos
- Shc -> Sos
- Sos -> Ras85d
- Ras85d -> Raf
- Raf --- 14-3-3zeta
- Raf phosphorylates Dsor1
- Dsor1 phosphorylates Rl
- Rl -| Gro/141533620 [GRO]; Aop (phosphorylation)
- Rl phosphorylates Pnt
- Pnt => 141530972 [PROX1]
- Gro/141533620 [GRO] =| Tll
- Aop =| 141530972 [PROX1]; 141532760 [LZ]
- 141532760 [LZ] => 141530972 [PROX1]
- 141536076 [KEK1] -| Egfr
- Sev -> Drk; Dos; 141526098 [PTPN11]
- Drk -> Dos; Sos
- 141526098 [PTPN11] -> Drk; Dos
- Rasgap1 -| Ras85d
- Mts dephosphorylates Ksr and Raf
- Ksr --- 14-3-3zeta
- Msk -> Rl
- Emb -| Aop
- 141527054 [SIAH1] --- 141529458 [TBL1]
- 141527054 [SIAH1] -> Eff
- Eff -| Ttk (ubiquitination)
- Ttk =| 141532760 [LZ]
- 141528678 [RREB1] -| Jra
- Jra => 141528719 [BMP4]; Chic; 141527871 [DUSP10]
- 141527871 [DUSP10] -| Bsk (dephosphorylation)
- Bsk phosphorylates Jra
- Bsk -| Aop (phosphorylation)
- Aop =| 141528719 [BMP4]; Chic; 141527871 [DUSP10]
- Mtl/141526779 [RAC1]/141532221 [RAC1] -> Msn; 141526787 [MAP3K9]
- Msn phosphorylates 141526787 [MAP3K9] and 141526707 [MAP3K7]
- 141526707 [MAP3K7] phosphorylates 141535881 [MAP2K7] and 141531977 [MAP2K4]
- 141531977 [MAP2K4] phosphorylates Bsk
- 141535881 [MAP2K7] phosphorylates Bsk
- 141526787 [MAP3K9] phosphorylates 141535881 [MAP2K7]
- 141530908 [PPM1B] -| 141526787 [MAP3K9]; 141526707 [MAP3K7] (dephosphorylation)
- Cka --- Bsk; 141535881 [MAP2K7]; Jra
- Tab2 --- 141526707 [MAP3K7]
- Mekk1 phosphorylates Lic
- Lic phosphorylates 141538229 [P38]
- 141538229 [P38] phosphorylates Atf-2 and Mef2
- 141538229 [P38] => Bi (indirect effect)
- Atf-2 => Duox/141536726 [DUOX]
- Mef2 => Sod2
- Ask1 phosphorylates Lic
- 141526707 [MAP3K7] phosphorylates Lic
- 141526787 [MAP3K9] phosphorylates Lic
- 141528719 [BMP4] -> Tkv
- Tkv ..> 141538229 [P38]

## Genes
- Aos (141534611): protein giant-lens (argos) [K02104]
- Pnt (141533070): C-ets-1 [K02678]
- Sos (141526063): son of sevenless [K03099]
- Aop (141530888): ETS translocation variant 6/7 [K03211]
- Egfr (141536838): (RefSeq) epidermal growth factor receptor isoform X1 [K04361; EC 2.7.10.1]
- Drk (141527772): (RefSeq) growth factor receptor-bound protein 2 drk [K04364]
- Raf (141532153): (RefSeq) serine/threonine kinase raf oncogene [K04365; EC 2.7.11.1]
- Dsor1 (141532628): (RefSeq) mitogen-activated protein kinase kinase 1 [K04368; EC 2.7.12.2]
- Rl (141530262): (RefSeq) mitogen-activated protein kinase rl [K04371; EC 2.7.11.24]
- Mts (141527260): (RefSeq) protein phosphatase 2 catalytic subunit mts [K04382; EC 3.1.3.16]
- 141526779: LOW QUALITY PROTEIN: ras-related protein Rac1-like [K04392]
- Mtl (141530774): (RefSeq) rac family small GTPase Mtl [K04392]
- 141532221: ras-like GTP-binding protein RhoL [K04392]
- Tab2 (141532800): TAK1-binding protein 2 [K04404]
- 141526787: mitogen-activated protein kinase kinase kinase 10 isoform X1 [K04417; EC 2.7.11.25]
- Ask1 (141524546): (RefSeq) apoptotic signal-regulating kinase 1 isoform X1 [K04426; EC 2.7.11.25]
- 141526707: mitogen-activated protein kinase kinase kinase 7 [K04427; EC 2.7.11.25]
- Mekk1 (141537439): (RefSeq) mitogen-activated protein kinase kinase kinase 4 [K04428; EC 2.7.11.25]
- 141531977: dual specificity mitogen-activated protein kinase kinase 4 isoform X1 [K04430; EC 2.7.12.2]
- 141535881: uncharacterized protein LOC141535881 [K04431; EC 2.7.12.2]
- Lic (141525035): (RefSeq) dual specificity mitogen-activated protein kinase kinase lic [K04432; EC 2.7.12.2]
- Bsk (141525328): (RefSeq) mitogen-activated protein kinase dJNK [K04440; EC 2.7.11.24]
- 141538229: mitogen-activated protein kinase p38b isoform X1 [K04441; EC 2.7.11.24]
- Jra (141535810): transcription factor AP-1 [K04448]
- Atf-2 (141524597): cyclic AMP-dependent transcription factor ATF-2 [K04450]
- 141530908: protein phosphatase 1B isoform X1 [K04461; EC 3.1.3.16]
- 141533620: groucho [K04497]
- Gro (141538370): groucho [K04497]
- 141527054: E3 ubiquitin-protein ligase SIAH1 [K04506; EC 2.3.2.27]
- 141529458: transducin (beta)-like 1 [K04508]
- Sod2 (141532922): (RefSeq) superoxide dismutase 2 [K04564; EC 1.15.1.1]
- 141528719: bone morphogenetic protein 4 [K04662]
- Sev (141527025): (RefSeq) receptor protein-tyrosine kinase sevenless isoform X1 [K05088; EC 2.7.10.1]
- 141525236: LOW QUALITY PROTEIN: tyrosine-protein kinase Src64B-like [K05704; EC 2.7.10.2]
- Chic (141525537): (RefSeq) profilin chickadee [K05759]
- Shc (141527699): SHC-transforming protein 1 [K06279]
- Eff (141529502): (RefSeq) ubiquitin-conjugating enzyme E2 eff [K06689; EC 2.3.2.23]
- 141526098: tyrosine-protein phosphatase non-receptor type 11 isoform X1 [K07293; EC 3.1.3.48]
- Btk29a (141533337): (RefSeq) tyrosine-protein kinase Btk29A isoform X1 [K07364; EC 2.7.10.2]
- Ras85d (141527168): (RefSeq) ras-like protein 1 [K07827]
- Tll (141529777): nuclear receptor subfamily 2 group E member 1 [K08545]
- Cyld (141528062): (RefSeq) LOW QUALITY PROTEIN: ubiquitin carboxyl-terminal hydrolase CYLD [K08601; EC 3.4.19.12]
- Msn (141530135): (RefSeq) serine/threonine-protein kinase msn isoform X1 [K08840; EC 2.7.11.1]
- Src42a (141524455): (RefSeq) tyrosine-protein kinase Src42A [K08892; EC 2.7.10.2]
- Ttk (141536350): tramtrack [K09237]
- Mef2 (141530639): MADS-box transcription enhancer factor 2A [K09260]
- Bi (141526454): T-box protein 2 [K10176]
- 141528144: torso-like protein [K12377]
- Tsl (141533191): torso-like protein [K12377]
- Rasgap1 (141536587): Ras GTPase-activating protein 3 [K12380]
- Duox (141531706): (RefSeq) dual oxidase isoform X1 [K13411; EC 1.6.3.1, 1.11.1.-]
- 141536726: dual oxidase-like isoform X1 [K13411; EC 1.6.3.1, 1.11.1.-]
- Tkv (141532844): (RefSeq) serine/threonine receptor kinase thickveins isoform X1 [K13578; EC 2.7.11.30]
- Emb (141535326): exportin-1 [K14290]
- 14-3-3zeta (141525467): (RefSeq) tyrosine 3-monooxygenase\/tryptophan 5-monooxygenase activation protein zeta [K16197]
- Vn (141531116): protein vein [K16690]
- Cka (141529090): striatin 1/3/4 [K17608]
- Ksr (141531877): (RefSeq) kinase suppressor of ras isoform X1 [K18529; EC 2.7.11.1]
- 141528678: ras-responsive element-binding protein 1 [K20210]
- 141530972: prospero homeobox 1 [K20211]
- 141532760: RUNX transcription factor Lozenge [K20214]
- 141527871: dual specificity protein phosphatase 6 isoform X1 [K20216; EC 3.1.3.16, 3.1.3.48]
- Msk (141529163): importin-7 [K20223]
- 141536076: kekkon-1 [K20230]
- Dos (141534147): protein daughter of sevenless [K20231]
- Ave (141524894): sterile alpha motif domain-containing protein 10/12 [K28209]
